Organism: Beta vulgaris subsp. vulgaris
Source: SugarbeetCyc enzyme list, placed on PMN pathways by enzyme name (computationally predicted pathway/genome database)

Reaction steps:
1. ATP + CMP <=> ADP + CDP (EC 2.7.4.14, 2.7.4.25)
   enzyme: CMP kinase, encoded by BV2_026930_SUUS, BV3_055900_GQAZ, BV4_071080_DOTF
2. ATP + CDP => ADP + CTP (EC 2.7.4.6)
   no enzyme is linked to this step in the database

Genes (3): BV2_026930_SUUS, BV3_055900_GQAZ, BV4_071080_DOTF

Pathway name: CMP phosphorylation

Identifier: PWY-7205
Pathway class: Pyrimidine Nucleotide Salvage
Part of: superpathway of pyrimidine ribonucleosides salvage
Linked pathways: CMP -> pyrimidine ribonucleosides salvage I
Evidence in the reference record: experimental
